Pathway: Glycolysis / Gluconeogenesis - Agromyces larvae
KEGG pathway alav00010
Organism: Agromyces larvae (Prokaryotes > Bacteria > Actinomycetota > Agromyces)
Genes are placed on KEGG's reference pathway by orthology. The organism may not use every step.
Class: Metabolism > Carbohydrate metabolism

Glycolysis is the process of converting glucose into pyruvate and generating small amounts of ATP (energy) and NADH (reducing power). It is a central pathway that produces important precursor metabolites: six-carbon compounds of glucose-6P and fructose-6P and three-carbon compounds of glycerone-P, glyceraldehyde-3P, glycerate-3P, phosphoenolpyruvate, and pyruvate. Acetyl-CoA, another important precursor metabolite, is produced by oxidative decarboxylation of pyruvate. When the enzyme genes of this pathway are examined in completely sequenced genomes, the reaction steps of three-carbon compounds from glycerone-P to pyruvate form a conserved core module, which is found in almost all organisms and which sometimes contains operon structures in bacterial genomes. Gluconeogenesis is a synthesis pathway of glucose from noncarbohydrate precursors. It is essentially a reversal of glycolysis with minor variations of alternative paths.

## Glycolysis (Embden-Meyerhof pathway), glucose => pyruvate (module M00001, complete in this genome)
Step 1: alpha-D-Glucose => alpha-D-Glucose 6-phosphate. ATP + alpha-D-Glucose <=> ADP + alpha-D-Glucose 6-phosphate (R01786, EC 2.7.1.2). Catalysed by glucokinase: MTO99_02375, MTO99_03475, MTO99_09950. Alternatively: Polyphosphate + alpha-D-Glucose <=> Polyphosphate + alpha-D-Glucose 6-phosphate (R02189, EC 2.7.1.63). Catalysed by polyphosphate glucokinase: MTO99_04355.
Step 2: alpha-D-Glucose 6-phosphate <=> D-Fructose 6-phosphate (R13199, EC 5.3.1.9). Catalysed by glucose-6-phosphate isomerase: MTO99_05175.
Step 3: D-Fructose 6-phosphate => D-Fructose 1,6-bisphosphate. ATP + D-Fructose 6-phosphate <=> ADP + D-Fructose 1,6-bisphosphate (R00756, EC 2.7.1.11). Catalysed by 6-phosphofructokinase 2: MTO99_15990; ATP-dependent phosphofructokinase / diphosphate-dependent phosphofructokinase: MTO99_02430.
Step 4: D-Fructose 1,6-bisphosphate <=> Glycerone phosphate + D-Glyceraldehyde 3-phosphate (R01068, EC 4.1.2.13). Catalysed by fructose-bisphosphate aldolase, class II: fbaA (MTO99_08025).
Step 5: Glycerone phosphate <=> D-Glyceraldehyde 3-phosphate. D-Glyceraldehyde 3-phosphate <=> Glycerone phosphate (R01015, EC 5.3.1.1). Catalysed by triosephosphate isomerase (TIM): tpiA (MTO99_05205).
Step 6: D-Glyceraldehyde 3-phosphate <=> 3-Phospho-D-glyceroyl phosphate. D-Glyceraldehyde 3-phosphate + Orthophosphate + NAD+ <=> 3-Phospho-D-glyceroyl phosphate + NADH + H+ (R01061, EC 1.2.1.12). Catalysed by glyceraldehyde 3-phosphate dehydrogenase (phosphorylating): MTO99_01015, gap (MTO99_05215), gap (MTO99_12030).
Step 7: 3-Phospho-D-glyceroyl phosphate <=> 3-Phospho-D-glycerate. ATP + 3-Phospho-D-glycerate <=> ADP + 3-Phospho-D-glyceroyl phosphate (R01512, EC 2.7.2.3). Catalysed by phosphoglycerate kinase: MTO99_05210.
Step 8: 3-Phospho-D-glycerate <=> 2-Phospho-D-glycerate. 2-Phospho-D-glycerate <=> 3-Phospho-D-glycerate (R01518, EC 5.4.2.11). Catalysed by 2,3-bisphosphoglycerate-dependent phosphoglycerate mutase: MTO99_09735.
Step 9: 2-Phospho-D-glycerate <=> Phosphoenolpyruvate. 2-Phospho-D-glycerate <=> Phosphoenolpyruvate + H2O (R00658, EC 4.2.1.11). Catalysed by enolase 1/2/3: eno (MTO99_08205).
Step 10: Phosphoenolpyruvate => Pyruvate. ATP + Pyruvate <=> ADP + Phosphoenolpyruvate (R00200, EC 2.7.1.40). Catalysed by pyruvate kinase: pyk (MTO99_05290).

## Gluconeogenesis, oxaloacetate => fructose-6P (module M00003, complete in this genome)
Step 1: Oxaloacetate => Phosphoenolpyruvate. GTP + Oxaloacetate <=> GDP + Phosphoenolpyruvate + CO2 (R00431, EC 4.1.1.32). Catalysed by phosphoenolpyruvate carboxykinase (GTP): MTO99_01085. Alternatively: ITP + Oxaloacetate <=> IDP + Phosphoenolpyruvate + CO2 (R00726, EC 4.1.1.32). Catalysed by phosphoenolpyruvate carboxykinase (GTP): MTO99_01085.
Step 2: Phosphoenolpyruvate <=> 2-Phospho-D-glycerate. Reaction R00658 (eno), as in step 9 of module M00001.
Step 3: 2-Phospho-D-glycerate <=> 3-Phospho-D-glycerate. Reaction R01518 (MTO99_09735), as in step 8 of module M00001.
Step 4: 3-Phospho-D-glycerate <=> 3-Phospho-D-glyceroyl phosphate. Reaction R01512 (MTO99_05210), as in step 7 of module M00001.
Step 5: 3-Phospho-D-glyceroyl phosphate <=> D-Glyceraldehyde 3-phosphate. Reaction R01061 (MTO99_01015, gap), as in step 6 of module M00001.
Step 6: D-Glyceraldehyde 3-phosphate <=> Glycerone phosphate. Reaction R01015 (tpiA), as in step 5 of module M00001.
Step 7: Glycerone phosphate + D-Glyceraldehyde 3-phosphate <=> D-Fructose 1,6-bisphosphate. Reaction R01068 (fbaA), as in step 4 of module M00001.
Step 8: D-Fructose 1,6-bisphosphate => D-Fructose 6-phosphate. D-Fructose 1,6-bisphosphate + H2O <=> D-Fructose 6-phosphate + Orthophosphate (R00762, EC 3.1.3.11). Catalysed by fructose-1,6-bisphosphatase II: glpX (MTO99_08015), MTO99_08020.

## Pyruvate oxidation, pyruvate => acetyl-CoA (module M00307, complete in this genome)
Step 1: Pyruvate + Thiamin diphosphate => 2-(alpha-Hydroxyethyl)thiamine diphosphate. Pyruvate + Thiamin diphosphate <=> 2-(alpha-Hydroxyethyl)thiamine diphosphate + CO2 (R00014, EC 1.2.4.1). Catalysed by pyruvate dehydrogenase E1 component: aceE (MTO99_04320).
Step 2: 2-(alpha-Hydroxyethyl)thiamine diphosphate + Enzyme N6-(lipoyl)lysine <=> [Dihydrolipoyllysine-residue acetyltransferase] S-acetyldihydrolipoyllysine + Thiamin diphosphate (R03270, EC 1.2.4.1). Catalysed by pyruvate dehydrogenase E1 component: aceE.
Step 3: [Dihydrolipoyllysine-residue acetyltransferase] S-acetyldihydrolipoyllysine <=> Acetyl-CoA + Enzyme N6-(dihydrolipoyl)lysine. Acetyl-CoA + Enzyme N6-(dihydrolipoyl)lysine <=> CoA + [Dihydrolipoyllysine-residue acetyltransferase] S-acetyldihydrolipoyllysine (R02569, EC 2.3.1.12). Catalysed by pyruvate dehydrogenase E2 component (dihydrolipoyllysine-residue acetyltransferase): sucB (MTO99_04410).
  Alternative to steps 1-3: Pyruvate => Acetyl-CoA. Pyruvate + CoA + NAD+ <=> Acetyl-CoA + CO2 + NADH + H+ (R00209, EC 1.2.1.104). Catalysed by pyruvate dehydrogenase E1 component: aceE; dihydrolipoyl dehydrogenase: lpdA (MTO99_04415), lpdA (MTO99_12895); pyruvate dehydrogenase E2 component (dihydrolipoyllysine-residue acetyltransferase): sucB.
Step 4: Enzyme N6-(dihydrolipoyl)lysine <=> Enzyme N6-(lipoyl)lysine. Enzyme N6-(dihydrolipoyl)lysine + NAD+ <=> Enzyme N6-(lipoyl)lysine + NADH + H+ (R07618, EC 1.8.1.4). Catalysed by dihydrolipoyl dehydrogenase: lpdA.

## Further reactions
  alpha-D-Glucose <=> beta-D-Glucose (R01602, EC 5.1.3.3). Catalysed by aldose 1-epimerase: MTO99_09845.
  beta-D-Glucose => beta-D-Glucose 6-phosphate. ATP + beta-D-Glucose <=> ADP + beta-D-Glucose 6-phosphate (R01600, EC 2.7.1.2). Catalysed by glucokinase: MTO99_02375, MTO99_03475, MTO99_09950.
  beta-D-Glucose => beta-D-Glucose 6-phosphate. Polyphosphate + beta-D-Glucose <=> Polyphosphate + beta-D-Glucose 6-phosphate (R02187, EC 2.7.1.63). Catalysed by polyphosphate glucokinase: MTO99_04355.
  alpha-D-Glucose 6-phosphate <=> beta-D-Glucose 6-phosphate (R02739, EC 5.3.1.9). Catalysed by glucose-6-phosphate isomerase: MTO99_05175.
  alpha-D-Glucose 6-phosphate <=> beta-D-Fructose 6-phosphate (R02740, EC 5.3.1.9). Catalysed by glucose-6-phosphate isomerase: MTO99_05175.
  D-Fructose 6-phosphate <=> D-Fructose 1,6-bisphosphate. Diphosphate + D-Fructose 6-phosphate <=> Orthophosphate + D-Fructose 1,6-bisphosphate (R00764, EC 2.7.1.90). Catalysed by ATP-dependent phosphofructokinase / diphosphate-dependent phosphofructokinase: MTO99_02430.
  Acetate => Acetyl-CoA. ATP + Acetate + CoA <=> AMP + Diphosphate + Acetyl-CoA (R00235, EC 6.2.1.1). Catalysed by acetyl-CoA synthetase: acs (MTO99_00710), acs (MTO99_13515).
  Acetaldehyde <=> Acetate. Acetaldehyde + NAD+ + H2O <=> Acetate + NADH + H+ (R00710, EC 1.2.1.3). Catalysed by aldehyde dehydrogenase (NAD+): MTO99_02390.
  Acetaldehyde <=> Acetate. Acetaldehyde + NADP+ + H2O <=> Acetate + NADPH + H+ (R00711, EC 1.2.1.-). Catalysed by aldehyde dehydrogenase: MTO99_02550.
  (S)-Lactate <=> Pyruvate. (S)-Lactate + NAD+ <=> Pyruvate + NADH + H+ (R00703, EC 1.1.1.27). Catalysed by L-lactate dehydrogenase: MTO99_10150.
  Ethanol <=> Acetaldehyde. Ethanol + NAD+ <=> Acetaldehyde + NADH + H+ (R00754, EC 1.1.1.1). Catalysed by alcohol dehydrogenase, propanol-preferring: adhP (MTO99_12740), MTO99_18175.
  D-Glucose 1-phosphate <=> alpha-D-Glucose 6-phosphate (R00959, EC 5.4.2.2). Catalysed by phosphoglucomutase: pgm (MTO99_16220).

## Modules complete in this genome
  Glycolysis, core module involving three-carbon compounds (M00002)
  Gluconeogenesis, oxaloacetate => fructose-6P (M00003)
  Glycolysis (Embden-Meyerhof pathway), glucose => pyruvate (M00001)
  Pyruvate oxidation, pyruvate => acetyl-CoA (M00307)
